Reactions with no subsystem in Brachybacterium epidermidis
Subsystem of 2781983.3 (emmamglass/ProbioticsAndWomensHealth), a genome-scale metabolic model of Brachybacterium epidermidis. It holds 97 reactions and 117 genes.
Identifiers like brx:BH708_02160 are KEGG genes, often of other species, which seem to stand in for this genome's matching genes.

- 6-O-phosphonato-alpha-D-glucopyranose + NADP <=> NADPH + H+ + 6-phospho-D-glucono-1-5-lactone in the cytosol. Glucose 6-Phosphate Dehydrogenase (G6P-A) (EC 1.1.1.49), encoded by brx:BH708_02160.
- Cyanoglycoside + H2O <=> Cyanohydrin + D-Glucose in the cytosol. Cyanoglycoside glucohydrolase (EC 3.2.1.21), encoded by now:GBF35_11770 or brr:C1N80_04400 or noa:BKM31_32915 or lxy:O159_27230 or dva:DAD186_17810.
- Galactose + D-Glucose => LACT + H2O in the cytosol. B-Galactosidase (EC 3.2.1.108, 3.2.1.23), encoded by tsc:TSC_c19250 or bgg:CFK41_03230 or hyz:AXW84_20265 or alus:STSP2_02529.
- Vitamin K + NADH + H+ <=> Reduced Vitamin K + NAD in the cytosol. NADH:(quinone-acceptor) oxidoreductase (EC 1.6.5.2), encoded by pact:CA264_10595 or dgi:Desgi_2643.
- H2S2O3 + O-Acetyl-L-serine + trdrd <=> Sulfite + L-Cysteine + trdox + Acetate + H+ in the cytosol. O3-Acetyl-L-serine acetate-lyase (adding hydrogen sulfide) (EC 2.5.1.47, 2.5.1.49), encoded by bfa:Bfae_17610 or sesp:BN6_39490 or brx:BH708_09260 or brr:C1N80_12795.
- 0.5 L-Alanine + 0.25 L-Arginine + 0.5 L-Asparagine + 0.5 L-Aspartate + 0.05 L-Cysteine + 0.25 L-Glutamine + 0.5 L-Glutamate + 0.5 Glycine + 0.05 L-Histidine + 0.5 L-Isoleucine + 0.5 L-Leucine + 0.5 L-Lysine + 0.25 L-Methionine + 0.5 L-Phenylalanine + 0.25 L-Proline + 0.5 L-Serine + 0.5 L-Threonine + 0.05 L-Tryptophan + 0.25 L-Tyrosine + 0.5 L-Valine + H2O + 20 ATP => Protein biosynthesis + 20 ADP + 20 Phosphate in the cytosol. Protein biosynthesis, no gene assigned.
- 0.4 Protein biosynthesis + 0.15 RNA transcription + 0.05 DNA replication + 0.05 Lipid + 0.2 Cell Wall polymer + 0.2 Cofactor Pool + 20 H2O + 20 ATP => Biomass + 20 ADP + 20 Phosphate in the cytosol. Biomass Reaction, no gene assigned.
- H2O2 + Methanol => Formaldehyde + 2 H2O in the cytosol. Methanol Hydrogen Peroxide Oxidoreductase (EC 1.11.1.21, 1.11.1.6, 1.11.1.7), encoded by bfa:Bfae_24970 or brr:C1N80_04085 or sauo:BV401_34415 or rsa:RSal33209_0845.
- Adenosine 3-5-bisphosphate + H2O => Phosphate + AMP in the cytosol. 3'(2'),5'-BISPHOSPHATE-NUCLEOTIDASE-RXN (EC 3.1.3.7), encoded by kst:KSMBR1_2007 or dal:Dalk_2742 or brx:BH708_00030.
- Plastoquinol-9 + 2 Oxidized plastocyanin <=> Plastoquinone A + 2 Reduced plastocyanin + 2 H+ in the cytosol. Plastoquinol:oxidized-plastocyanin oxidoreductase (EC 1.10.9.1), encoded by glo:Glov_1197 or bfa:Bfae_09350.
- Plastoquinol-1 + 2 Oxidized plastocyanin <=> Plastoquinone-1 + 2 H+ + 2 Reduced plastocyanin in the cytosol. Plastoquinol:oxidized-plastocyanin oxidoreductase (EC 1.10.9.1), encoded by glo:Glov_1197 or bfa:Bfae_09350.
- CTP + tRNA with a 3' cytidine <=> tRNA with a 3' CC + PPi + H+ in the cytosol. CTP:tRNA cytidylyltransferase (EC 2.7.7.72), encoded by mib:UY43_C0001G0904.
- tRNA with a 3' CC + ATP <=> tRNA with a 3' CCA end + PPi + H+ in the cytosol. ATP:tRNA adenylyltransferase (EC 2.7.7.72), encoded by mib:UY43_C0001G0904.
- Adenylylselenate + ATP <=> 3'-Phosphoadenylylselenate + ADP + H+ in the cytosol. ATP:adenylylsulfate 3'-phosphotransferase (EC 2.7.1.25), encoded by pmob:HG718_01310 or bbt:BBta_6984 or fer:FNB15_04195 or aol:S58_11700 or pcay:FRD00_13355.
- 2 GTP <=> cdiGMP + 2 PPi + 2 H+ in the cytosol. Pled (EC 2.7.7.65), encoded by pcay:FRD00_28285 or pla:Plav_2815 or dau:Daud_0377 or wsu:WS0344 or slac:SKTS_23530 or dalk:DSCA_18480 or glo:Glov_3614 or cdq:BOQ54_10635 or dov:DSCO28_27300 or ank:AnaeK_3557 or mbu:Mbur_1899 or pcay:FRD00_14370 or din:Selin_2550 or ahi:VU14_07975 or och:CES85_3907.
- L-methylmalonyl-CoA + H2O => Methylmalonate + CoA + H+ in the cytosol. rxn02425, encoded by sxi:SXIM_29310.
- N-Acetylmuramoyl-Ala + H2O <=> N-Acetyl-D-muramoate + L-Alanine in the cytosol. N-Acetylmuramoyl-Ala amidohydrolase (EC 3.5.1.28), encoded by roc:HF520_02550 or len:LEP3755_00030 or cth:Cthe_0605 or brr:C1N80_05275 or micg:GJV80_20440 or bcy:Bcer98_3768.
- 2-Dehydro-D-galactonate + NADP <=> 2,5-diketo-D-gluconate + NADPH + H+ in the cytosol. 2-dehydro-L-idonate:NADP+ 5-oxidoreductase (EC 1.1.1.274), encoded by bgg:CFK41_16880 or bsau:DWV08_03440 or bfa:Bfae_03850 or brv:CFK39_07615 or brx:BH708_15355.
- 4 Cytochrome c2+ + O2 + 4 H+ <=> 4 Cytochrome c3+ + 2 H2O in the cytosol. Cytochrome C Oxidase (EC 1.7.2.1, 1.9.3.1), encoded by bsau:DWV08_04550 or bfa:Bfae_14190 or cqf:GBG65_17490 or brr:C1N80_11870.
- cellobiose 6-phoshate + H2O <=> beta-D-Glucose + beta-D-Glucose 6-phosphate in the cytosol. 6-Phospho-Beta-D-Glucosyl-(1->4)-D-Glucose 6-Phosphoglucohydrolase (EC 3.2.1.86), encoded by brx:BH708_13930.
- Pyruvate + 2-Hydroxyethyl-ThPP <=> (2S)-2-hydroxy-2-methyl-3-oxobutanoate + TPP in the cytosol. (S)-2-Acetolactate pyruvate-lyase (carboxylating) (EC 2.2.1.6), encoded by brr:C1N80_09520 or brr:C1N80_09515.
- 2-Oxobutyrate + 2-Hydroxyethyl-ThPP <=> 2-Aceto-2-hydroxybutanoate + TPP in the cytosol. (S)-2-Aceto-2-hydroxybutanoate pyruvate-lyase (carboxylating) (EC 2.2.1.6), encoded by brr:C1N80_09520 or brr:C1N80_09515.
- Pyruvate + 2-Hydroxyethyl-ThPP <=> TPP + ALCTT in the cytosol. 2-Acetolactate pyruvate-lyase (carboxylating) (EC 2.2.1.6), encoded by brr:C1N80_09520 or brr:C1N80_09515.
- Se-Methylselenocysteine + (5-L-Glutamyl)-peptide <=> 5-L-Glutamyl-Se-methylselenocysteine + Peptide in the cytosol. (5-L-Glutamyl)-Peptide:Se-Methylselenocysteine 5-Glutamyltransferase (EC 2.3.2.2), encoded by kra:Krad_0148 or amd:AMED_0106.
- Leukotriene C4 + H2O <=> LTD4 + 2-Aminoglutaric acid in the cytosol. gamma-glutamyltranspeptidase family protein (EC 2.3.2.2), encoded by kra:Krad_0148 or amd:AMED_0106.
- 2-Aminoglutaric acid + H+ + L-3-Cyanoalanine => gamma-Glutamyl-3-aminopropiononitrile + H2O + CO2 in the cytosol. Gamma Glutamyl Beta Aminopropiononitrile Amidohydrolase, encoded by kra:Krad_0148 or amd:AMED_0106.
- dTDPglucose <=> dTDP-galactose in the cytosol. dTDPglucose 4-epimerase (EC 5.1.3.2), encoded by fsl:EJO69_09970 or erf:FIU90_05980 or brz:CFK38_14890 or mag:amb0084 or cwo:Cwoe_5134.
- 4a-Hydroxytetrahydrobiopterin <=> Dihydrobiopterin + H2O in the cytosol. 4a-hydroxytetrahydrobiopterin hydro-lyase (EC 4.2.1.96), encoded by agg:C1N71_06455 or sald:FVA74_07780.
- 14 Farnesylfarnesylgeraniol + 37 1-4-Dihydroxy-2-naphthoate <=> 27 CO2 + 14 PPi + 135 H+ + 47 2dmmq7 in the cytosol. R05617_c, encoded by bgg:CFK41_04370.
- H2O + 2 NAD + L-Histidinol <=> 2 NADH + 3 H+ + L-Histidine in the cytosol. Histidinol dehydrogenase (EC 1.1.1.23), encoded by brv:CFK39_03415.
- Selenomethionine + H2O + ATP <=> Se-Adenosylselenomethionine + Phosphate + PPi + H+ in the cytosol. Atp:L-Selenomethione S-Adenosyltransferase (EC 2.5.1.6), encoded by brv:CFK39_15375.
- 5beta-Cholestane-3alpha,7alpha,26-triol + NAD <=> 3alpha,7alpha-Dihydroxy-5beta-cholestan-26-al + NADH + H+ in the cytosol. rxn03282 (EC 1.1.1.1), encoded by bfa:Bfae_07850.
- H2O + NAD + 3alpha,7alpha-Dihydroxy-5beta-cholestan-26-al <=> 3alpha,7alpha-Dihydroxy-5beta-cholestanate + NADH + 2 H+ in the cytosol. 3alpha,7alpha-Dihydroxy-5beta-cholestan-26-al:NAD+ oxidoreductase (EC 1.2.1.3), encoded by bgg:CFK41_15905 or serw:FY030_06990.
- Protein serine + Dolichyl phosphate D-mannose <=> O-D-Mannosylprotein + H+ + Dolichyl phosphate in the cytosol. Dolichyl-phosphate-D-mannose:protein O-D-mannosyltransferase (EC 2.4.1.109), encoded by brx:BH708_01080.
- Monocarboxylic acid amide + H2O <=> Carboxylic acid + NH3 in the cytosol. Monocarboxylic acid amide amidohydrolase (EC 3.5.1.4), encoded by lagg:B0E33_10030 or bfa:Bfae_12500.
- H2O + NAD + UDP-glucose => UDPglucuronate + NADH + 4 H+ in the cytosol. Udp Glucose Nad 6 Oxidoreductase, encoded by brr:C1N80_05455 or ane:AN27039_3018 or bfa:Bfae_02040.
- ATP + D-Fructose <=> ADP + H+ + D-fructose-6-phosphate in the cytosol. Fructokinase (EC 2.7.1.1, 2.7.1.4), encoded by brr:C1N80_07440.
- N-Acyl-L-homoserine lactone + H2O <=> N-Acyl-L-homoserine + H+ in the cytosol. N-acyl-L-homoserine-lactone lactonohydrolase (EC 3.1.1.81), encoded by bsol:FSW04_00045.
- 2-Inosose => D-2,3-Diketo 4-deoxy-epi-inositol + H2O in the cytosol. R05659, encoded by pue:FV140_21405 or ntr:B0W44_12490 or smaz:LH19_12510.
- Purine + Ribose 1-phosphate => Nebularine + Phosphate in the cytosol. Purine-Nucleoside:Phosphate Ribosyltransferase (EC 2.4.2.1), encoded by bgg:CFK41_10715 or brx:BH708_06805.
- tRNA uridine + C15812 + ATP <=> tRNA containing s2U + C15811 + PPi + AMP in the cytosol. [enzyme]-S-sulfanylcysteine:tRNA-uridine sulfurtransferase(ATP-hydrolysing) (EC 2.8.1.4), encoded by bgg:CFK41_07155.
- Base Q + tRNA guanine <=> tRNA queuine + Guanine in the cytosol. tRNA-guanine:queuine tRNA-ribosyltransferase (EC 2.4.2.29), encoded by bfa:Bfae_26670.
- D-GlcA-beta-(1->2)-D-Man-alpha-(1->3)-D-Glc-beta-(1->4)-D-Glc-alpha-1-diphospho-ditrans,octacis-undecaprenol + GDP-mannose <=> D-Man-beta-(1,4)- GlcA-beta-(1,2)-D-Man-alpha-(1,3)-D-Glc-beta-(1,4)-Glc-alpha-1-diphosphoundecaprenol + GDP in the cytosol. GDP-mannose:GlcA-beta-(1->2)-D-Man-alpha-(1->3)-D-Glc-beta-(1->4)-D-Glc-alpha-1-diphospho-ditrans,octacis-undecaprenol 4-beta-mannosyltransferase (EC 2.4.1.251), encoded by mik:FOE78_04005.
- (R)-3-Hydroxyacyl-CoA <=> trans-2-Enoyl-CoA + H2O in the cytosol. (3R)-3-hydroxyacyl-CoA hydro-lyase (EC 4.2.1.119), encoded by naj:B1756_11370.
- (2Z,6Z,10Z,14Z,18Z,22Z,26Z,30Z,34E,38E)-3,7,11,15,19,23,27,31,35,39,43-undecamethyltetratetraconta-2,6,10,14,18,22,26,30,34,38,42-undecaen-1-yl phosphate + UDP-glucose <=> alpha-D-Glucopyranosyl-diphospho-ditrans,octacis-undecaprenol + UMP in the cytosol. UDP-glucose:ditrans,octacis-undecaprenyl-phosphate glucose phosphotransferase (EC 2.7.8.31), encoded by bic:LMTR13_09660.
- Neurosporene + H2 => zeta-Carotene in the cytosol. Zeta Carotene Hydrogen Donor Oxygen Oxidoreductase, encoded by aau:AAur_0318.
- 1,2-Diacyl-3-O-(alpha-D-glucopyranosyl)-sn-glycerol + UDP-glucose <=> Glcalpha1->2Glcalpha1->3acyl2Gro + UDP in the cytosol. Udp-Glucose:1,2-Diacyl-3-O-(Alpha-D-Glucopyranosyl)-Sn-Glycerol (1->2) Glucosyltransferase (EC 2.4.1.208), encoded by brr:C1N80_12860.
- ATP + H2CO3 + Holo-[carboxylase] <=> Carboxybiotin-carboxyl-carrier protein + ADP + Phosphate + H+ in the cytosol. biotin carboxylase (EC 6.3.4.14), encoded by bfa:Bfae_21160.
- Citrate <=> Isocitrate in the cytosol. Aconitate Hydratase, Glyoxysome (EC 4.2.1.3), encoded by bfa:Bfae_14540.
- 2 S + S-Adenosyl-L-methionine + Protein N6-(octanoyl)lysine <=> Protein N6-(lipoyl)lysine + L-Methionine + H+ + 5'-Deoxyadenosine in the cytosol. Protein N6 Octanoyl Lysine Sulfur Sulfurtransferase, encoded by brr:C1N80_10720.
- 2-Propyn-1-al + H2O + NAD <=> Propynoate + NADH + 2 H+ in the cytosol. 2-Propyn-1-al:NAD+ oxidoreductase (EC 1.2.1.3), encoded by bgg:CFK41_15905 or serw:FY030_06990.
- NAD + Dihydrolipoamide <=> NADH + H+ + Lipoamide in the cytosol. Dihydrolipoamide Dehydrogenase (EC 1.8.1.4), encoded by dru:Desru_3401 or mac:MA_1652 or brx:BH708_03655.
- Lipoamide + Pyruvate + H+ => S-Acetyldihydrolipoamide + CO2 in the cytosol. PYRUVATEDECARB-RXN (EC 1.2.4.1), encoded by bfa:Bfae_25390 or bgg:CFK41_08395 or brx:BH708_09315.
- H+ + 3-Methyl-2-oxobutanoate + Lipoamide => S-(2-Methylpropionyl)-dihydrolipoamide + CO2 in the cytosol. 3-Methyl-2-Oxobutanoate:Lipoamide Oxidoreductase(Decarboxylating And Acceptor-2-Methylpropanoylating) (EC 1.2.4.4), encoded by stq:Spith_2022.
- 2-Oxo-3-methylvalerate + H+ + Lipoamide <=> S-(2-Methylbutanoyl)-dihydrolipoamide + CO2 in the cytosol. 2-oxoisovalerate dehydrogenase, putative / 3-methyl-2-oxobutanoate dehydrogenase, putative / branched-chain alpha-keto acid dehydrogenase E1 alpha subunit, putative (EC 1.2.4.4), encoded by stq:Spith_2022.
- O2 + L-Malate => H2O2 + Oxaloacetate in the cytosol. Malate Oxidase (EC 1.1.3.3), encoded by brr:C1N80_12480.
- UDP-L-arabinofuranose <=> UDP-L-arabinose in the cytosol. Os03g0599800 protein (EC 5.4.99.30), encoded by bsau:DWV08_07870.
- NAD + 4-(Phosphonooxy)-threonine => NADH + CO2 + 3-Amino-2-oxopropyl phosphate in the cytosol. 4-(phosphonooxy)threonine:NAD oxidoreductase (EC 1.1.1.262), encoded by rhj:HZY79_12550.
- ATP + N-Acetyl-beta-D-glucosamine <=> 2-acetamido-2-deoxy-1-O-phosphonato-alpha-D-glucopyranose + ADP + H+ in the cytosol. ATP:N-acetyl-D-glucosamine 1-phosphotransferase (EC 2.7.1.162), encoded by sgn:SGRA_0649.
- Starch <=> Dextrin in the cytosol. Alpha-Amylase, Amy3, Putative / 1,4-Alpha-D-Glucan Glucanohydrolase, Putative (EC 3.2.1.1), encoded by brr:C1N80_15015 or nwr:E3U44_15235.
- 1,2-Diacyl-sn-glycerol dihexadecanoyl + ATP <=> 1,2-dihexadecanoyl-sn-glycerol 3-phosphate + ADP in the cytosol. diacylglycerol kinase (n-C16:0) (EC 2.7.1.107), no gene assigned.
- H2O + 1,2-dihexadecanoyl-sn-glycerol 3-phosphate <=> H+ + Palmitate + 2-hexadecanoyl-sn-glycerol 3-phosphate in the cytosol. Phospholipase A1 (phosphatidate, n-C16:0) (periplasm) (EC 3.1.1.32), no gene assigned.
- 2-hexadecanoyl-sn-glycerol 3-phosphate + H2O <=> 2 H+ + Glycerol-3-phosphate + Palmitate in the cytosol. Lysophospholipase L2 (2-acylglycerophosphotidate, n-C16:0) (EC 3.1.1.5), no gene assigned.
- CDP-1,2-ditetradecanoylglycerol + Glycerol-3-phosphate <=> Phosphatidylglycerophosphate ditetradecanoyl + CMP in the cytosol. Phosphatidylglycerol synthase (n-C14:0) (EC 2.7.8.5), no gene assigned.
- 0.005 Diglucosyl-1,2 dipalmitoylglycerol + 0.005 Diglucosyl-1,2 dimyristoylglycerol + 0.005 Monoglucosyl-1,2 dimyristoylglycerol + 0.005 Phosphatidylglycerophosphate ditetradecanoyl + 0.005 Phosphatidylglycerophosphate dihexadecanoyl + 0.005 Phosphatidylglycerol dioctadecanoyl + 0.005 Monoglucosyl-1,2 dipalmitoylglycerol => Lipid in the cytosol. Lipid composition, no gene assigned.
- CDP-1,2-dihexadecanoylglycerol + Glycerol-3-phosphate <=> Phosphatidylglycerophosphate dihexadecanoyl + CMP in the cytosol. Phosphatidylglycerol synthase (n-C16:0) (EC 2.7.8.5), no gene assigned.
- Glycerol-3-phosphate + Myristoyl-ACP <=> 1-tetradecanoyl-sn-glycerol 3-phosphate + ACP in the cytosol. glycerol-3-phosphate acyltransferase (C14:0) (EC 2.3.1.15), no gene assigned.
- 1-tetradecanoyl-sn-glycerol 3-phosphate + H+ + Myristoyl-ACP <=> 1,2-ditetradecanoyl-sn-glycerol 3-phosphate + ACP in the cytosol. 1-tetradecanoyl-sn-glycerol 3-phosphate O-acyltransferase (n-C14:0) (EC 2.3.1.51), no gene assigned.
- 1,2-ditetradecanoyl-sn-glycerol 3-phosphate + CTP <=> PPi + H+ + CDP-1,2-ditetradecanoylglycerol in the cytosol. CDP-diacylglycerol synthetase (n-C14:0) (EC 2.7.7.41), no gene assigned.
- ATP + 1,2-Diacyl-sn-glycerol ditetradecanoyl <=> ADP + 1,2-ditetradecanoyl-sn-glycerol 3-phosphate in the cytosol. diacylglycerol kinase (n-C14:0) (EC 2.7.1.107), no gene assigned.
- H2O + 1-octadecanoyl-sn-glycerol 3-phosphate <=> H+ + Glycerol-3-phosphate + ocdca in the cytosol. Lysophospholipase L1 (2-acylglycerophosphotidate, n-C18:0) (periplasm) (EC 3.1.1.5), no gene assigned.
- H2O + 1,2-dioctadecanoyl-sn-glycerol 3-phosphate <=> ocdca + 1-octadecanoyl-sn-glycerol 3-phosphate + 2 H+ in the cytosol. Phospholipase A2 (phosphatidate, n-C18:0) (periplasm) (EC 3.1.1.4), no gene assigned.
- CTP + 1,2-dihexadecanoyl-sn-glycerol 3-phosphate <=> PPi + H+ + CDP-1,2-dihexadecanoylglycerol in the cytosol. CDP-diacylglycerol synthetase (n-C16:0) (EC 2.7.7.41), no gene assigned.
- UDP-glucose + 1,2-Diacyl-sn-glycerol dihexadecanoyl <=> Monoglucosyl-1,2 dipalmitoylglycerol + UDP in the cytosol. palmitoyl-UDP-glucosyltransferase (monoglucosyl), no gene assigned.
- UDP-glucose + Monoglucosyl-1,2 dipalmitoylglycerol <=> UDP + Diglucosyl-1,2 dipalmitoylglycerol in the cytosol. palmitoyl-UDP-glucosyltransferase (diglucosyl), no gene assigned.
- Mevalonic acid + GTP <=> 5-phosphomevalonate + GDP + H+ in the cytosol. mevalonate kinase (gtp), no gene assigned.
- dATP + 0.5 dCTP + TTP + 0.5 dGTP + 4 ATP + H2O => DNA replication + 4 ADP + 4 Phosphate + PPi in the cytosol. DNA replication, no gene assigned.
- Undecaprenyl-diphospho-N-acetylmuramoyl-(N-acetylglucosamine)-L-alanyl-gamma-D-glutamyl-L-lysyl-D-alanyl-D-alanine + Undecaprenyl-diphospho-N-acetylmuramoyl--N-acetylglucosamine-L-ala-D-glu-meso-2-6-diaminopimeloyl-D-ala-D-ala + 4 ATP + H2O => generic peptidoglycan (mass) + Bactoprenyl diphosphate + 0.5 D-Alanine + 4 ADP + 4 Phosphate in the cytosol. Peptidoglycan synthesis, no gene assigned.
- 0.05 Teichoic acid + 1.5 generic peptidoglycan (mass) => Cell Wall polymer in the cytosol. Gram positive cell wall biosynthesis, no gene assigned.
- 2 K+ [extracellular] + H2O [extracellular] + ATP [cytosol] + 3 Na+ [extracellular] <=> 2 K+ [cytosol] + 3 Na+ [cytosol] + ADP [cytosol] + Phosphate [cytosol] + H+ [cytosol]. Sodium Pump (EC 3.6.3.9, 7.2.2.l), no gene assigned.
- 3 Fumarate + ProtoporphyrinogenIX <=> 3 Succinate + Protoporphyrin in the cytosol. protoporphyrinogen oxidase (anaerobic) (EC 1.3.3.4), no gene assigned.
- 8 NADH + PPi + AMP + 9 Acetyl-CoA + 9 H+ + 8 FADH2 => 8 H2O + ATP + 8 NAD + 9 CoA + 8 FAD + ocdca in the cytosol. Fatty acid oxidation (octadecanoate), no gene assigned.
- 1,2-Diacyl-sn-glycerol ditetradecanoyl + UDP-glucose <=> UDP + Monoglucosyl-1,2 dimyristoylglycerol in the cytosol. myristoyl-UDP-glucosyltransferase (monoglucosyl), no gene assigned.
- UDP-glucose + Monoglucosyl-1,2 dimyristoylglycerol <=> UDP + Diglucosyl-1,2 dimyristoylglycerol in the cytosol. myristoyl-UDP-glucosyltransferase (diglucosyl), no gene assigned.
- NADPH + 3 O2 + 2 L-Arginine => 2 H2O + NADP + H+ + 2 Citrulline + 2 NO in the cytosol. L-Arginine,NADPH:oxygen oxidoreductase (nitric-oxide-forming) (EC 1.14.13.39), no gene assigned.
- NADPH + 2 O2 + 2 NO => NADP + H+ + 2 Nitrate in the cytosol. nitric oxide, NADPH2:oxygen oxidoreductase (EC 1.14.12.17), no gene assigned.
- 0.005 BIOT + 0.005 PAN + 0.005 Pyridoxol + 0.005 Folate + 0.005 Nicotinamide + 0.005 ABEE + 0.005 Riboflavin + 0.005 Thiamin + 0.005 Co2+ + 0.005 Mn2+ + 0.005 Mg + 0.005 Na+ + 0.005 Ca2+ + 0.005 Fe2+ + 0.005 K+ + 0.005 Cl- + 0.005 Acetyl-CoA + 0.0005 CoA + 0.0005 FAD + 0.005 NAD + 0.005 NADH + 0.005 NADP + 0.005 NADPH + 0.005 ATP + 0.005 ADP + 0.5 Phosphate + 0.005 PPi + 0.005 GTP + 0.005 GDP => Cofactor Pool in the cytosol. Cofactor Pool, no gene assigned.
- 0.5 CTP + 0.5 UTP + 2 ATP + 0.5 GTP + H2O => RNA transcription + 2 ADP + 2 Phosphate + PPi in the cytosol. RNA transcription, no gene assigned.
- UTP + N-Acetyl-D-glucosamine1-phosphate <=> PPi + UDP-N-acetyl-D-mannosamine in the cytosol. Utp-Monosaccharide-1-Phosphate Uridylyltransferase (EC 2.7.7.64), no gene assigned.
- N-Acetyl-beta-D-mannosaminyl-1,4-N-acetyl-D- glucosaminyldiphosphoundecaprenol + CDPglycerol => CMP + Teichoic acid in the cytosol. Teichoic acid biosynthesis, no gene assigned.
- NAD + H+ + Fenchyl alcohol <=> NADH + (R)-(+)-Citronellal in the cytosol. alcohol dehydrogenase [NAD(P)+] (EC 1.1.1.71), no gene assigned.
- (R)-(+)-Citronellal + H2O + NAD <=> NADH + Decanoate in the cytosol. Aldehyde Dehydrogenase [Nad(P)+] (EC 1.2.1.5), no gene assigned.
- 7 H+ + Selenite + 6 Reducedferredoxin <=> 3 H2O + Selenide + 6 Oxidizedferredoxin in the cytosol. Hydrogen-sulfide:ferredoxin oxidoreductase (EC 1.8.7.1), encoded by pmx:PERMA_0517.
- 3 H2O + 3 NADPH + Selenide <=> 3 NADP + 10 H+ + Selenite in the cytosol. Hydrogen selenide:NADP+ oxidoreductase (EC 1.8.1.2), no gene assigned.
- NAD + 2 Oxidizedferredoxin + 2 H2 <=> NADH + 3 H+ + 2 Reducedferredoxin in the cytosol. hydrogen:NAD+, ferredoxin oxidoreductase (EC 1.12.1.4), no gene assigned.
- 2 Phosphatidylglycerol dioctadecanoyl <=> cardiolipin tetraoctadecanoyl + Glycerol in the cytosol. cardiolipin synthase (periplasmic, n-C18:0), no gene assigned.
- cardiolipin tetraoctadecanoyl + H2O <=> 1,2-dioctadecanoyl-sn-glycerol 3-phosphate + Phosphatidylglycerol dioctadecanoyl in the cytosol. cardiolipin hydrolase (periplasm, n-C18:0), no gene assigned.